Phosphatidylethanolamine biosynthesis in Delftia lacustris

Class: Phospholipid metabolism. Proteins placed by automatic annotation (unreviewed entries).

Sub-pathway: phosphatidylethanolamine from CDP-diacylglycerol
Step 2 of 2: phosphatidylserine decarboxylase (EC 4.1.1.65). Genes: psd (I6G47_01145, A0A7T2YTV2)
  a 1,2-diacyl-sn-glycero-3-phospho-L-serine + H(+) = a 1,2-diacyl-sn-glycero-3-phosphoethanolamine + CO2 [RHEA:20828]
